Organism: Zoysia japonica ssp. nagirizaki
Source: MapMan bin assignment (PLAZA 5.0)

Genes assigned to this bin (1):
- Zjn_sc00004.1.g13330.1.sm.mkhc

MapMan bin: Coenzyme metabolism > prenylquinone biosynthesis > accessory protein activities > accessory protein (COQ4)
Identifier: 7.8.5.1
Parent bin: Coenzyme metabolism > prenylquinone biosynthesis > accessory protein activities
